Organism: Allochromatium warmingii. Proteins placed by automatic annotation (unreviewed entries).

Member: 4-hydroxybenzoate polyprenyltransferase (EC 2.5.1.39). Genes: ubiA (SAMN05421644_11624, A0A1H3F419)
  all-trans-octaprenyl diphosphate + 4-hydroxybenzoate = 4-hydroxy-3-(all-trans-octaprenyl)benzoate + diphosphate [RHEA:27782]
Member: 2-methoxy-6-polyprenyl-1,4-benzoquinol methylase (EC 2.1.1.201); demethylmenaquinone methyltransferase (EC 2.1.1.163). Genes: ubiE (SAMN05421644_10227, A0A1H3B4H0)
  a 2-methoxy-6-(all-trans-polyprenyl)benzene-1,4-diol + S-adenosyl-L-methionine = a 5-methoxy-2-methyl-3-(all-trans-polyprenyl)benzene-1,4-diol + S-adenosyl-L-homocysteine + H(+) [RHEA:28286]
  a 2-demethylmenaquinol + S-adenosyl-L-methionine = a menaquinol + S-adenosyl-L-homocysteine + H(+) [RHEA:42640]
Member: 4-hydroxy-3-polyprenylbenzoate decarboxylase (EC 4.1.1.98). Genes: ubiD (SAMN05421644_10613, A0A1H3CH46)
  a 4-hydroxy-3-(all-trans-polyprenyl)benzoate + H(+) = a 2-(all-trans-polyprenyl)phenol + CO2 [RHEA:41680]
Member: 3-demethylubiquinol 3-O-methyltransferase (EC 2.1.1.64); 2-polyprenyl-6-hydroxyphenol methylase (EC 2.1.1.222). Genes: ubiG (SAMN05421644_10118, A0A1H3AKQ4), ubiG (SAMN05421644_13618, A0A1H3HRY4)
  a 3-demethylubiquinol + S-adenosyl-L-methionine = a ubiquinol + S-adenosyl-L-homocysteine + H(+) [RHEA:44380]
  a 3-(all-trans-polyprenyl)benzene-1,2-diol + S-adenosyl-L-methionine = a 2-methoxy-6-(all-trans-polyprenyl)phenol + S-adenosyl-L-homocysteine + H(+) [RHEA:31411]
Member: 3-demethoxyubiquinol 3-hydroxylase (EC 1.14.99.60). Genes: coq7 (SAMN05421644_13212, A0A1H3HCM4)
  a 5-methoxy-2-methyl-3-(all-trans-polyprenyl)benzene-1,4-diol + AH2 + O2 = a 3-demethylubiquinol + A + H2O [RHEA:50908]
Other members. Genes: ubiJ (SAMN05421644_10228, A0A1H3B5D4), ubiB (SAMN05421644_10229, A0A1H3B6G4), ubiK (SAMN05421644_11348, A0A1H3EJQ9), ubiT (SAMN05421644_11618, A0A1H3F5M7), SAMN05421644_12439 (A0A1H3GEP8), SAMN05421644_12438 (A0A1H3GGF1), ubiV (SAMN05421644_1324, A0A1H3HC13), ubiU (SAMN05421644_1325, A0A1H3HE42)

Pathway: ubiquinone biosynthesis (cofactor biosynthesis) in Allochromatium warmingii.
